AGORA2 Victivallis vadensis MGYG HGUT 02473: CoA synthesis
Organism: Victivallis vadensis MGYG HGUT 02473
9 reactions and 9 genes.

- apoprotein + CoA => acyl carrier protein + H+ + adenosine 3,5-bismonophosphate(4-) in the cytosol. acyl-carrier protein synthase (EC 2.7.8.7), encoded by Victivallis_vadensis_MGYG_HGUT_02473__.RAST.CDS.2446. MetaNetX MNXR81542.
- 2-Dehydropantoate + H+ + NADPH <=> NADP+ + (R)-Pantoate in the cytosol. 2 dehydropantoate 2 reductase (EC 1.1.1.169), encoded by Victivallis_vadensis_MGYG_HGUT_02473__.RAST.CDS.3689 or Victivallis_vadensis_MGYG_HGUT_02473__.RAST.CDS.3833. MetaNetX MNXR1788.
- beta-alanine + ATP + (R)-Pantoate => AMP + H+ + (R)-Pantothenate + Diphosphate in the cytosol. pantothenate synthase (EC 6.3.2.1), encoded by Victivallis_vadensis_MGYG_HGUT_02473__.RAST.CDS.2451. MetaNetX MNXR4088.
- ATP + (R)-Pantothenate => D-4-Phosphopantothenate + ADP + H+ in the cytosol. Pantothenate Kinase (EC 2.7.1.33), encoded by Victivallis_vadensis_MGYG_HGUT_02473__.RAST.CDS.2496. Rhea 16376; KEGG R03018; MetaNetX MNXR103050.
- D-4-Phosphopantothenate + ATP + L-cysteine => N-((R)-4-Phosphopantothenoyl)-L-cysteine + AMP + H+ + Diphosphate in the cytosol. Phosphopantothenate-Cysteine Ligase (EC 6.3.2.-, 6.3.2.5), encoded by Victivallis_vadensis_MGYG_HGUT_02473__.RAST.CDS.883 or Victivallis_vadensis_MGYG_HGUT_02473__.RAST.CDS.1419. Rhea 25159; KEGG R04230; MetaNetX MNXR103120.
- N-((R)-4-Phosphopantothenoyl)-L-cysteine + H+ => CO2 + Pantetheine 4-phosphate in the cytosol. Phosphopantothenoylcysteine Decarboxylase (EC 4.1.1.36), encoded by (Victivallis_vadensis_MGYG_HGUT_02473__.RAST.CDS.1419 or Victivallis_vadensis_MGYG_HGUT_02473__.RAST.CDS.883) and (Victivallis_vadensis_MGYG_HGUT_02473__.RAST.CDS.883 or Victivallis_vadensis_MGYG_HGUT_02473__.RAST.CDS.1419). Rhea 16796; KEGG R03269; MetaNetX MNXR103098.
- ATP + H+ + Pantetheine 4-phosphate => Dephospho-CoA + Diphosphate in the cytosol. Phosphopantetheine Adenylyltransferase (Ec 2.7.7.3), encoded by Victivallis_vadensis_MGYG_HGUT_02473__.RAST.CDS.2449. MetaNetX MNXR4514.
- ATP + Dephospho-CoA => ADP + CoA + H+ in the cytosol. Dephospho Coenzyme A Kinase (EC 2.7.1.24), encoded by Victivallis_vadensis_MGYG_HGUT_02473__.RAST.CDS.2505. Rhea 18248; KEGG R00130; MetaNetX MNXR97762.
- D-4-Phosphopantothenate + CTP + L-cysteine => N-((R)-4-Phosphopantothenoyl)-L-cysteine + CMP + H+ + Diphosphate in the cytosol. (R)-4-Phosphopantothenate:L-Cysteine Ligase Ec:6.3.2.5, encoded by Victivallis_vadensis_MGYG_HGUT_02473__.RAST.CDS.1419 or Victivallis_vadensis_MGYG_HGUT_02473__.RAST.CDS.883. MetaNetX MNXR4400.